A KEGG organism pathway
Organism: Triplophysa dalaica (Eukaryotes > Animals > Fishes > Cypriniformes)
Projected from a reference pathway through KEGG orthologs, so not all of it need apply to this organism.

Reactions
  Morphine (BAN) => Morphine-3-glucuronide. Morphine + UDP-glucuronate <=> Morphine-3-glucuronide + UDP (R08262, EC 2.4.1.17). Catalysed by glucuronosyltransferase: 130414120, 130417089, 130417112, 130419937, ugt5g1 (130426546), 130435367, 130435369, ugt5f1 (130435468).
  Morphine (BAN) => Morphine-6-glucuronide. Morphine + UDP-glucuronate <=> Morphine-6-glucuronide + UDP (R08263, EC 2.4.1.17). Catalysed by glucuronosyltransferase: 130414120, 130417089, 130417112, 130419937, ugt5g1, 130435367, 130435369, ugt5f1.
  Codeine (USP) => Codeine-6-glucuronide. UDP-glucuronate + Codeine <=> UDP + Codeine-6-glucuronide (R08261, EC 2.4.1.17). Catalysed by glucuronosyltransferase: 130414120, 130417089, 130417112, 130419937, ugt5g1, 130435367, 130435369, ugt5f1.
  Tamoxifen (INN) => Tamoxifen N-oxide. Tamoxifen + Oxygen + NADPH + H+ <=> Tamoxifen N-oxide + NADP+ + H2O (R08266, EC 1.14.13.8). Catalysed by dimethylaniline monooxygenase (N-oxide forming) / hypotaurine monooxygenase: 130434093, 130434809, si:dkey-239i20.4 (130434938).
  Aldophosphamide => 4-Glutathionyl cyclophosphamide. Aldophosphamide + Glutathione <=> 4-Glutathionyl cyclophosphamide + H2O (R08280, EC 2.5.1.18). Catalysed by glutathione S-transferase: gsto2 (130431616); glutathione S-transferase kappa 1: gstk1 (130432618).
  Aldophosphamide => Alcophosphamide. Aldophosphamide + NADH + H+ <=> Alcophosphamide + NAD+ (R08281, EC 1.1.1.1). Catalysed by S-(hydroxymethyl)glutathione dehydrogenase / alcohol dehydrogenase: 130431369, 130437642, adh5 (130437918).
  Aldophosphamide => Carboxyphosphamide. Aldophosphamide + NAD+ + H2O <=> Carboxyphosphamide + NADH + H+ (R08282, EC 1.2.1.5). Catalysed by aldehyde dehydrogenase (NAD(P)+): aldh3b1 (130426818).
  Aldophosphamide => Carboxyphosphamide. Aldophosphamide + NADP+ + H2O <=> Carboxyphosphamide + NADPH + H+ (R08283, EC 1.2.1.5). Catalysed by aldehyde dehydrogenase (NAD(P)+): aldh3b1.
  2-Phenyl-1,3-propanediol monocarbamate => 3-Carbamoyl-2-phenylpropionaldehyde. 2-Phenyl-1,3-propanediol monocarbamate + NAD+ <=> 3-Carbamoyl-2-phenylpropionaldehyde + NADH + H+ (R08306, EC 1.1.1.1). Catalysed by S-(hydroxymethyl)glutathione dehydrogenase / alcohol dehydrogenase: 130431369, 130437642, adh5.
  3-Carbamoyl-2-phenylpropionaldehyde => 3-Carbamoyl-2-phenylpropionic acid. 3-Carbamoyl-2-phenylpropionaldehyde + NAD+ + H2O <=> 3-Carbamoyl-2-phenylpropionic acid + NADH + H+ (R08307, EC 1.2.1.5). Catalysed by aldehyde dehydrogenase (NAD(P)+): aldh3b1.
  4-Hydroxy-5-phenyltetrahydro-1,3-oxazin-2-one => 5-Phenyl-1,3-oxazinane-2,4-dione. 4-Hydroxy-5-phenyltetrahydro-1,3-oxazin-2-one + NAD+ <=> 5-Phenyl-1,3-oxazinane-2,4-dione + NADH + H+ (R08310, EC 1.1.1.1). Catalysed by S-(hydroxymethyl)glutathione dehydrogenase / alcohol dehydrogenase: 130431369, 130437642, adh5.
  Didemethylcitalopram => Citalopram aldehyde. Didemethylcitalopram + H2O + Oxygen <=> Citalopram aldehyde + Ammonia + Hydrogen peroxide (R08348, EC 1.4.3.4). Catalysed by monoamine oxidase: si:ch211-127i16.2 (130412183), maoa (130427248).
  Citalopram aldehyde => Citalopram propionic acid. Citalopram aldehyde + H2O + Oxygen <=> Citalopram propionic acid + Hydrogen peroxide (R08349, EC 1.2.3.1). Catalysed by aldehyde oxidase: aox6 (130429466), aox5 (130429468).
  Demethylcitalopram => Citalopram aldehyde. Demethylcitalopram + Oxygen + H2O <=> Citalopram aldehyde + Methylamine + Hydrogen peroxide (R08347, EC 1.4.3.4). Catalysed by monoamine oxidase: si:ch211-127i16.2, maoa.
  Citalopram (USP/INN) => Citalopram aldehyde. Citalopram + Oxygen + H2O <=> Citalopram aldehyde + Dimethylamine + Hydrogen peroxide (R08346, EC 1.4.3.4). Catalysed by monoamine oxidase: si:ch211-127i16.2, maoa.

This pathway is Drug metabolism - cytochrome P450 - Triplophysa dalaica.
KEGG pathway tdw00982
Class: Metabolism > Xenobiotics biodegradation and metabolism
